Organism: Clostridium drakei. Proteins placed by automatic annotation (unreviewed entries).

Sub-pathway: iminoaspartate from L-aspartate (oxidase route)
Step 1 of 1: L-aspartate oxidase (EC 1.4.3.16). Genes: B9W14_19175 (A0A2U8DVY2)
  L-aspartate + O2 = iminosuccinate + H2O2 [RHEA:25876]

Sub-pathway: nicotinate D-ribonucleotide from nicotinate
Step 1 of 1: nicotinate phosphoribosyltransferase (EC 6.3.4.21). Genes: B9W14_07430 (A0A2U8DNL0)
  5-phospho-alpha-D-ribose 1-diphosphate + nicotinate + ATP + H2O = nicotinate beta-D-ribonucleotide + ADP + phosphate + diphosphate [RHEA:36163]

Sub-pathway: quinolinate from iminoaspartate
Step 1 of 1: quinolinate synthase (EC 2.5.1.72). Genes: nadA (B9W14_19170, A0A2U8DWB0)
  iminosuccinate + dihydroxyacetone phosphate = quinolinate + phosphate + 2 H2O + H(+) [RHEA:25888]

Sub-pathway: nicotinate D-ribonucleotide from quinolinate
Step 1 of 1: nicotinate-nucleotide diphosphorylase (carboxylating) (EC 2.4.2.19). Genes: B9W14_19180 (A0A2U8DUT0)
  nicotinate beta-D-ribonucleotide + CO2 + diphosphate = quinolinate + 5-phospho-alpha-D-ribose 1-diphosphate + 2 H(+) [RHEA:12733]

Sub-pathway: deamido-NAD(+) from nicotinate D-ribonucleotide
Step 1 of 1: nicotinate-nucleotide adenylyltransferase (EC 2.7.7.18). Genes: nadD (B9W14_19915, A0A2U8DX88)
  nicotinate beta-D-ribonucleotide + ATP + H(+) = deamido-NAD(+) + diphosphate [RHEA:22860]

Sub-pathway: NAD(+) from deamido-NAD(+) (L-Gln route)
Step 1 of 1: NAD(+) synthase (glutamine-hydrolyzing) (EC 6.3.5.1). Genes: nadE (B9W14_01500, A0A2U8DKJ9)
  deamido-NAD(+) + L-glutamine + ATP + H2O = L-glutamate + AMP + diphosphate + NAD(+) + H(+) [RHEA:24384]

Pathway: NAD(+) biosynthesis (cofactor biosynthesis) in Clostridium drakei.
